Organism: Paraoerskovia marina. Proteins placed by automatic annotation (unreviewed entries).

Member: apolipoprotein N-acyltransferase (EC 2.3.1.269). Genes: lnt (SAMN04489860_1735, A0A1H1SW11)
  N-terminal S-1,2-diacyl-sn-glyceryl-L-cysteinyl-[lipoprotein] + a glycerophospholipid = N-acyl-S-1,2-diacyl-sn-glyceryl-L-cysteinyl-[lipoprotein] + a 2-acyl-sn-glycero-3-phospholipid + H(+) [RHEA:48228]

Pathway: lipoprotein biosynthesis (N-acyl transfer) (protein modification) in Paraoerskovia marina.
